L-valine biosynthesis in Filimonas effusa

Class: Amino-acid biosynthesis. Proteins placed by automatic annotation (unreviewed entries).

Sub-pathway: L-valine from pyruvate
Step 1 of 4: acetolactate synthase (EC 2.2.1.6). Genes: ilvB (ESB13_11555, A0A4Q1D303), ilvN (ESB13_11560, A0A4Q1D559)
  2 pyruvate + H(+) = (2S)-2-acetolactate + CO2 [RHEA:25249]
Step 3 of 4: dihydroxy-acid dehydratase (EC 4.2.1.9). Genes: ilvD (ESB13_11550, A0A4Q1D319)
  (2R,3R)-2,3-dihydroxy-3-methylpentanoate = (S)-3-methyl-2-oxopentanoate + H2O [RHEA:27694]
  (2R)-2,3-dihydroxy-3-methylbutanoate = 3-methyl-2-oxobutanoate + H2O [RHEA:24809]
Step 4 of 4: branched-chain-amino-acid transaminase (EC 2.6.1.42). Genes: ESB13_20650 (A0A4V1M9J3)
  L-isoleucine + 2-oxoglutarate = (S)-3-methyl-2-oxopentanoate + L-glutamate [RHEA:24801]
  L-leucine + 2-oxoglutarate = 4-methyl-2-oxopentanoate + L-glutamate [RHEA:18321]
  L-valine + 2-oxoglutarate = 3-methyl-2-oxobutanoate + L-glutamate [RHEA:24813]

Not placed at a step:
Other members. Genes: ilvC (ESB13_11565, A0A4Q1D2Z8)
